# Tryptophan metabolism - Pseudoalteromonas lipolytica
KEGG pathway pdj00380
Organism: Pseudoalteromonas lipolytica (Prokaryotes > Bacteria > other Gammaproteobacteria > Pseudoalteromonas)
Genes are placed on KEGG's reference pathway by orthology. The organism may not use every step.
Class: Metabolism > Amino acid metabolism

[Reactions]
- 3-Hydroxy-L-kynurenine => 3-Hydroxyanthranilate. 3-Hydroxy-L-kynurenine + H2O <=> 3-Hydroxyanthranilate + L-Alanine (R02668, EC 3.7.1.3). Catalysed by kynureninase: D0907_00515.
- 3-Hydroxyanthranilate => Cinnavalininate. 2 3-Hydroxyanthranilate + 4 Oxygen <=> Cinnavalininate + 2 Superoxide + 2 Hydrogen peroxide + 2 H+ (R02670, EC 1.11.1.21, 1.11.1.6). Catalysed by catalase: D0907_09335; catalase-peroxidase: katG (D0907_14325), katG (D0907_18640).
- (Indol-3-yl)acetamide => Indole-3-acetate. (Indol-3-yl)acetamide + H2O <=> Indole-3-acetate + Ammonia (R03096, EC 3.5.1.4). Catalysed by amidase: D0907_16805.
- L-Formylkynurenine => Formylanthranilate. L-Formylkynurenine + H2O <=> Formylanthranilate + L-Alanine (R03936, EC 3.7.1.3). Catalysed by kynureninase: D0907_00515.
- L-Kynurenine => Anthranilate. L-Kynurenine + H2O <=> Anthranilate + L-Alanine (R00987, EC 3.7.1.3). Catalysed by kynureninase: D0907_00515.
- 2-Oxoadipate => Glutaryl-CoA. 2-Oxoadipate + CoA + NAD+ <=> Glutaryl-CoA + CO2 + NADH + H+ (R01933, EC 1.2.1.-). Catalysed by dihydrolipoyl dehydrogenase: lpdA (D0907_13690); 2-oxoglutarate dehydrogenase E2 component (dihydrolipoamide succinyltransferase): D0907_07690.
- Crotonoyl-CoA => (S)-3-Hydroxybutanoyl-CoA. (S)-3-Hydroxybutanoyl-CoA <=> Crotonoyl-CoA + H2O (R03026, EC 4.2.1.17). Catalysed by 3-hydroxyacyl-CoA dehydrogenase / enoyl-CoA hydratase / 3-hydroxybutyryl-CoA epimerase: fadJ (D0907_05060); 3-hydroxyacyl-CoA dehydrogenase / enoyl-CoA hydratase / 3-hydroxybutyryl-CoA epimerase / enoyl-CoA isomerase: fadB (D0907_00265).
- (S)-3-Hydroxybutanoyl-CoA => Acetoacetyl-CoA. (S)-3-Hydroxybutanoyl-CoA + NAD+ <=> Acetoacetyl-CoA + NADH + H+ (R01975, EC 1.1.1.35). Catalysed by 3-hydroxyacyl-CoA dehydrogenase / enoyl-CoA hydratase / 3-hydroxybutyryl-CoA epimerase: fadJ; 3-hydroxyacyl-CoA dehydrogenase / enoyl-CoA hydratase / 3-hydroxybutyryl-CoA epimerase / enoyl-CoA isomerase: fadB.
- Acetoacetyl-CoA => Acetyl-CoA. 2 Acetyl-CoA <=> CoA + Acetoacetyl-CoA (R00238, EC 2.3.1.9). Catalysed by acetyl-CoA C-acetyltransferase: D0907_08000.
